# Two-component system - Candidatus Sulfuricurvum sp. RIFRC-1
KEGG pathway sulr02020
Organism: Candidatus Sulfuricurvum sp. RIFRC-1 (Prokaryotes > Bacteria > Campylobacterota > Sulfuricurvum)
Projected from a reference pathway through KEGG orthologs, so not all of it need apply to this organism.
Class: Environmental Information Processing > Signal transduction

Interactions and regulation (reference wiring, genes placed by orthology):
* Key: -> activation, -| inhibition, => induced expression, =| repressed expression, --- binding, -+- dissociation, ..> indirect effect, -/- lost interaction, ... state change.
* B649_02530 [csrA] => B649_03115 [barA]/B649_09435 [barA]
* B649_03280 [glnD] -> B649_06950 [glnB]/B649_09815 [glnB]/B649_09825 [glnB]
* Hydrogen is linked to B649_09650 [hupU] (relation type not given)
* the complex of B649_02825 [cheA] + B649_00335 [mcp] group (B649_00335 [mcp], B649_03145 [mcp], B649_04045 [mcp], B649_09470 [mcp], B649_11390 [mcp]) + B649_02830 [cheW] -> B649_09075 [cheY]; B649_02820 [cheV]/B649_04095 [cheV] (phosphorylation)

Genes:
* B649_00095: winged helix family two component transcriptional regulator [K07658]
* B649_00105: hypothetical protein [K02040]
* B649_03355: hypothetical protein [K04771; EC 3.4.21.107]
* B649_11420: outer membrane efflux protein [K07796]
* B649_09560: hypothetical protein [K07810]
* B649_11425: chemiosmotic efflux system [K07798]
* B649_11430: heavy metal efflux pump [K07787]
* B649_00650: hypothetical protein [K02406]
* B649_01055: hypothetical protein [K02406]
* B649_02385: hypothetical protein [K02405]
* B649_03040: hypothetical protein [K02556]
* B649_03210: hypothetical protein [K07667]
* B649_03220: hypothetical protein [K07667]
* dnaA (B649_00005): chromosomal replication initiation protein [K02313]
* B649_04670: hypothetical protein [K02491; EC 2.7.13.3]
* B649_07200: hpch/hpai aldolase [K01644; EC 4.1.3.34]
* B649_03115: hypothetical protein [K07678; EC 2.7.13.3]
* B649_09435: hpt sensor hybrid histidine kinase [K07678; EC 2.7.13.3]
* B649_02530: hypothetical protein [K03563]
* B649_03280: hypothetical protein [K00990; EC 2.7.7.59]
* B649_06950: nitrogen regulatory protein p-II [K04751]
* B649_09815: hypothetical protein [K04751]
* B649_09825: nitrogen regulatory protein p-II [K04751]
* B649_10365: hypothetical protein [K01915; EC 6.3.1.2]
* B649_06915: hypothetical protein [K02584]
* B649_06960: RNA polymerase factor sigma-54 [K03092]
* B649_07350: RNA polymerase factor sigma-54 [K03092]
* B649_09650: hypothetical protein [K23548; EC 1.12.99.6]
* B649_09610: hypothetical protein [K03620]
* B649_00335: hypothetical protein [K03406]
* B649_03145: hypothetical protein [K03406]
* B649_04045: hypothetical protein [K03406]
* B649_09470: methyl-accepting chemotaxis sensory transducer [K03406]
* B649_11390: methyl-accepting chemotaxis sensory transducer [K03406]
* B649_02830: hypothetical protein [K03408]
* B649_02825: hypothetical protein [K03407; EC 2.7.13.3]
* B649_09075: response regulator receiver protein [K03413]
* B649_02820: hypothetical protein [K03415]
* B649_04095: hypothetical protein [K03415]
* B649_01445: hypothetical protein [K19691; EC 2.7.13.3]
* B649_10920: ubiquinol-cytochrome c reductase, iron-sulfur subunit [K00411; EC 7.1.1.8]
* B649_10915: cytochrome b/b6 domain protein [K00412]
* B649_10910: ubiquinol cytochrome c oxidoreductase, cytochrome c1 subunit [K00413]
* B649_06210: hypothetical protein [K08738]
* B649_10110: hypothetical protein [K08738]
* B649_10450: cytochrome c class i [K08738]
* B649_11350: cytochrome c class i [K08738]
* B649_11130: hypothetical protein [K00404; EC 7.1.1.9]
* B649_11305: hypothetical protein [K00404; EC 7.1.1.9]
* B649_11125: hypothetical protein [K00405]
* B649_11120: hypothetical protein [K00407]
* B649_11115: hypothetical protein [K00406]
* B649_05455: hypothetical protein [K12340]
* B649_05750: hypothetical protein [K12340]
* B649_07595: hypothetical protein [K12340]
* B649_07895: hypothetical protein [K12340]
* B649_08385: hypothetical protein [K01991]
* B649_11770: hypothetical protein [K25307; EC 3.1.3.48]
* B649_08380: hypothetical protein [K16692; EC 2.7.10.3]
